Organism: Streptomyces arboris. Proteins placed by automatic annotation (unreviewed entries).

Sub-pathway: phenylpyruvate from prephenate
Step 1 of 1: prephenate dehydratase (EC 4.2.1.51). Genes: pheA (F5983_18895, A0A5N5EKU3)
  prephenate + H(+) = 3-phenylpyruvate + CO2 + H2O [RHEA:21648]

Pathway: L-phenylalanine biosynthesis (amino-acid biosynthesis) in Streptomyces arboris.
